Tetrahydrofolate biosynthesis in Oryza meridionalis

Class: Cofactor biosynthesis. Proteins placed by automatic annotation (unreviewed entries).

Sub-pathway: 2-amino-4-hydroxy-6-hydroxymethyl-7,8-dihydropteridine diphosphate from 7,8-dihydroneopterin triphosphate
Step 3 of 4: dihydroneopterin aldolase (EC 4.1.2.25). Genes: OMERI06G04200 (A0A0E0DX55), OMERI08G18160 (A0A0E0ENY0), OMERI09G14730 (A0A0E0EUY0)
  7,8-dihydroneopterin = 6-hydroxymethyl-7,8-dihydropterin + glycolaldehyde [RHEA:10540]

Sub-pathway: 4-aminobenzoate from chorismate
Step 1 of 2: aminodeoxychorismate synthase (EC 2.6.1.85). Genes: OMERI06G26480 (A0A0E0E5X7)
  chorismate + L-glutamine = 4-amino-4-deoxychorismate + L-glutamate [RHEA:11672]

Sub-pathway: 7,8-dihydrofolate from 2-amino-4-hydroxy-6-hydroxymethyl-7,8-dihydropteridine diphosphate and 4-aminobenzoate
Step 1 of 2: dihydropteroate synthase (EC 2.5.1.15); 2-amino-4-hydroxy-6-hydroxymethyldihydropteridine diphosphokinase (EC 2.7.6.3). Genes: OMERI07G18700 (A0A0E0EEE7)
  (7,8-dihydropterin-6-yl)methyl diphosphate + 4-aminobenzoate = 7,8-dihydropteroate + diphosphate [RHEA:19949]
  6-hydroxymethyl-7,8-dihydropterin + ATP = (7,8-dihydropterin-6-yl)methyl diphosphate + AMP + H(+) [RHEA:11412]

Sub-pathway: 5,6,7,8-tetrahydrofolate from 7,8-dihydrofolate
Step 1 of 1: dihydrofolate reductase (EC 1.5.1.3); thymidylate synthase (EC 2.1.1.45). Genes: OMERI11G11400 (A0A0E0F5S9), OMERI12G07520 (A0A0E0FBU4)
  (6S)-5,6,7,8-tetrahydrofolate + NADP(+) = 7,8-dihydrofolate + NADPH + H(+) [RHEA:15009]
  dUMP + (6R)-5,10-methylene-5,6,7,8-tetrahydrofolate = 7,8-dihydrofolate + dTMP [RHEA:12104]
